One subsystem of EMBL GEMs Micromonospora sediminicola DSM 45794, a genome-scale metabolic model of Micromonospora sediminicola DSM 45794: 4 reactions and 4 genes.
The model file names no subsystems; reactions are grouped by the subsystem or pathway that their identifiers have in BiGG, VMH, KEGG or MetaCyc, so a group may be only a fragment of its pathway.

reaction | equation | compartment | EC | gene rule | PMID
Alpha-N-arabinofuranosidase | 2 H2O + Alpha-L-Arabinan (3 subunits) -> 3 L-Arabinose | extracellular space | - | WP_091574999.1 | -
Ribitol transport in via proton symporter | H+ [extracellular space] + Ribitol [extracellular space] -> H+ [cytosol] + Ribitol [cytosol] | several | - | - | -
Ribitol dehydrogenase | NAD+ + Ribitol <-> H+ + NADH + D-Ribulose | cytosol | 1.1.1.56 | WP_091574165.1 or WP_091574358.1 | -
RBK Dr | ATP + D-Ribulose -> ADP + H+ + D-Ribulose 5-phosphate | cytosol | 2.7.1.16, 2.7.1.47 | WP_091573860.1 | -

Subsystem: Pentose and glucuronate interconversions